# Chloroalkane and chloroalkene degradation - Aequorivita iocasae
KEGG pathway aic00625
Organism: Aequorivita iocasae (Prokaryotes > Bacteria > Bacteroidota > Aequorivita)
Derived from the reference map by orthology, which does not show that the pathway is active here.
Class: Metabolism > Xenobiotics biodegradation and metabolism

Reactions
  Chloroacetaldehyde => Chloroacetic acid. Chloroacetaldehyde + NAD+ + H2O <=> Chloroacetic acid + NADH + H+ (R05286, EC 1.2.1.3). Catalysed by aldehyde dehydrogenase (NAD+): JK629_10405.
  trans-3-Chloroallyl aldehyde => trans-3-Chloroacrylic acid. trans-3-Chloroallyl aldehyde + H2O <=> trans-3-Chloroacrylic acid + 2 H+ (R05237, EC 1.2.1.3). Catalysed by aldehyde dehydrogenase (NAD+): JK629_10405.
  cis-3-Chloroallyl aldehyde => cis-3-Chloroacrylic acid. cis-3-Chloroallyl aldehyde + H2O <=> cis-3-Chloroacrylic acid + 2 H+ (R05238, EC 1.2.1.3). Catalysed by aldehyde dehydrogenase (NAD+): JK629_10405.
